# Protein modification > phosphorylation > protein serine/threonine phosphatase superfamily > PPP Fe-Zn-dependent phosphatase families > PP2A-class  phosphatase complexes > catalytic component C

Organism: Marchantia polymorpha
Source: MapMan bin assignment (MapMan store resource 538)

Genes assigned to this bin (1):
- mapoly0056s0041

Identifier: 18.4.25.1.2.5
Parent bin: Protein modification > phosphorylation > protein serine/threonine phosphatase superfamily > PPP Fe-Zn-dependent phosphatase families > PP2A-class  phosphatase complexes
